RNA polymerase - Sphingobium indicum UT26S
KEGG pathway sjp03020
Organism: Sphingobium indicum UT26S (Prokaryotes > Bacteria > Alphaproteobacteria > Sphingobium)
The steps and any description are KEGG's general ones. This genome's genes are matched to them by orthology.
Class: Genetic Information Processing > Transcription

## Genes
- rpoB (SJA_C1-10140): DNA-directed RNA polymerase subunit beta [K03043; EC 2.7.7.6]
- rpoC (SJA_C1-10130): DNA-directed RNA polymerase subunit beta' [K03046; EC 2.7.7.6]
- rpoA (SJA_C1-05790): DNA-directed RNA polymerase alpha subunit [K03040; EC 2.7.7.6]
- rpoZ (SJA_C1-07210): DNA-directed RNA polymerase subunit K/omega [K03060; EC 2.7.7.6]
